Organism: Hordeum vulgare
Source: PlantRegMap
Method: promoter motif matches that lie in conserved elements or pass the FunTFBS conservation filter

Targets with a functional binding site (FunTFBS) (2):
MLOC_67319 MLOC_71433

Targets with a motif in a conserved element (9):
MLOC_53998, MLOC_54072, MLOC_54791, MLOC_6261, MLOC_70032, MLOC_70834, MLOC_71301, MLOC_72250, MLOC_9994

Regulon: MLOC_74469 targets
